One subsystem of AGORA2 Paeniclostridium sordellii JGS445, a genome-scale metabolic model of Paeniclostridium sordellii JGS445, version 2.01: 7 reactions and 5 genes.
Reactions are grouped by the subsystem they have in other AGORA2 strains.

- L-arabinitol + NADP+ <-> L-arabinose + H+ + NADPH in the cytoplasm. L-arabinitol:NADP oxidoreductase (EC 1.1.1.21), encoded by Paeniclostridium_sordellii_JGS445__.RAST.CDS.233. MetaNetX MNXR757.
- D-glucuronate <-> D-Fructuronate in the cytoplasm. glucuronate isomerase (D-glucuronate) (EC 5.3.1.12), encoded by Paeniclostridium_sordellii_JGS445__.RAST.CDS.1305. MetaNetX MNXR2849.
- D-Mannonate + NAD+ <-> D-Fructuronate + H+ + NADH in the cytoplasm. Mannonate oxidoreductase (EC 1.1.1.57), encoded by Paeniclostridium_sordellii_JGS445__.RAST.CDS.1301. MetaNetX MNXR3421.
- D-Galacturonate <-> D-Tagaturonate in the cytoplasm. glucuronate isomerase (D-galacturonate) (EC 5.3.1.12), encoded by Paeniclostridium_sordellii_JGS445__.RAST.CDS.1305. MetaNetX MNXR84894.
- D-Mannonate -> 2-Dehydro-3-deoxy-D-gluconate + H2O in the cytoplasm. D-mannonate hydrolyase (EC 4.2.1.8), encoded by Paeniclostridium_sordellii_JGS445__.RAST.CDS.1304. MetaNetX MNXR3617.
- 2-Dehydro-3-deoxy-D-gluconate + ATP -> 2-Dehydro-3-deoxy-D-gluconate 6-phosphate + ADP + H+ in the cytoplasm. 2-dehydro-3-deoxygluconokinase (EC 2.7.1.178, 2.7.1.45), encoded by Paeniclostridium_sordellii_JGS445__.RAST.CDS.1303.
- H2O + 2 NAD+ + UDPglucose <-> 3 H+ + 2 NADH + UDP-D-glucuronate in the cytoplasm. UDPglucoseNAD+ oxidoreductase (EC 1.1.1.22), no gene assigned. MetaNetX MNXR70030.

Genes: Paeniclostridium_sordellii_JGS445__.RAST.CDS.233, Paeniclostridium_sordellii_JGS445__.RAST.CDS.1303, Paeniclostridium_sordellii_JGS445__.RAST.CDS.1305, Paeniclostridium_sordellii_JGS445__.RAST.CDS.1301, Paeniclostridium_sordellii_JGS445__.RAST.CDS.1304

Subsystem: Pentose and glucuronate interconversions